# Phytohormone action > brassinosteroid > perception and signal transduction > transcription factor (BES/BZR)

Organism: Amborella trichopoda
Source: MapMan bin assignment (PLAZA 5.0)

Genes assigned to this bin (3):
- ATR0083G048
- ATR0127G024
- ATR0733G259

Identifier: 11.3.2.4
Parent bin: Phytohormone action > brassinosteroid > perception and signal transduction
